UDP-D-apiose biosynthesis

Organism: Solanum lycopersicum
Source: Plant Reactome R-SLY-5654894; GO: UDP-D-apiose biosynthetic process (GO:0033352)

Inferred computationally, by protein orthology, from the curated rice pathway; names of forms and residue numbers follow that pathway's proteins.

Parent pathway: Carbohydrate metabolism

Steps:

Reaction 1: UDP-?-D-glucuronate [cytosol]->UDP-alpha-D-apiose [cytosol]
Inputs: UDP-?-D-glucuronate + H+
Outputs: UDP-alpha-D-apiose + CO2
Compartment: cytosol
Enzyme or catalyst: Homologues of UDP-D-apiose/UDP-D-xylose synthase (LOC_Os01g73790), catalytic activity
Where:
  UDP-?-D-glucuronate = UDP-alpha-D-glucuronate(3-)
  Homologues of UDP-D-apiose/UDP-D-xylose synthase (LOC_Os01g73790) = any of LOC101245851, LOC101244155, LOC101247451

Genes (3): LOC101244155, LOC101245851, LOC101247451